Organism: Tumebacillus avium AR23208, genome GCF_002162355.1 (Bacilli); 11 of 21 orthologous groups of one pathway present.

- TufA, Translation elongation factor EF-Tu, a GTPase (COG0050): CBW65_RS08320 (WP_087456447.1, 395 aa)
- Pth, Peptidyl-tRNA hydrolase (COG0193; EC 3.1.1.29): CBW65_RS07735 (WP_087456371.1, 187 aa)
- PrfA, Protein chain release factor RF1 (COG0216): CBW65_RS05285 (WP_087455945.1, 358 aa)
- Efp, Translation elongation factor P (EF-P)/translation initiation factor 5A (eIF-5A) (COG0231): CBW65_RS21370 (WP_087458582.1, 185 aa)
- Tsf, Translation elongation factor EF-Ts (COG0264): CBW65_RS17125 (WP_087457845.1, 216 aa)
- InfC, Translation initiation factor IF-3 (COG0290): CBW65_RS00310 (WP_087455046.1, 173 aa)
- InfA, Translation initiation factor IF-1 (COG0361): CBW65_RS08450 (WP_087456472.1, 72 aa)
- FusA, Translation elongation factor EF-G, a GTPase (COG0480): CBW65_RS08315 (WP_087456446.1, 691 aa)
- InfB, Translation initiation factor IF-2, a GTPase (COG0532): CBW65_RS17220 (WP_087457862.1, 828 aa)
- PrfB, Protein chain release factor PrfB (COG1186): CBW65_RS08585 (WP_157721840.1, 375 aa)
- SelB, Selenocysteine-specific translation elongation factor SelB (COG3276): CBW65_RS10850 (WP_087456825.1, 633 aa)
Not found in this genome: SUI1 (COG0023), SUI2 (COG1093), GCD2 (COG1184), eRF1 (COG1503), GCD7 (COG1601), TIF6 (COG1976), EFB1 (COG2092), PrfC (COG4108), TEF1 (COG5256), GCD11 (COG5257)

Pathway or system: Translation factors.
